Organism: Trochodendron aralioides
Source: MapMan bin assignment (PLAZA 5.0)

Genes assigned to this bin (1):
- TAR365G0194

MapMan bin: RNA biosynthesis > organelle machinery > RNA polymerase activities > plastid-encoded RNA polymerase (PEP) complex > regulatory co-factor components > component TAC5
Identifier: 15.6.1.2.3.1
Parent bin: RNA biosynthesis > organelle machinery > RNA polymerase activities > plastid-encoded RNA polymerase (PEP) complex > regulatory co-factor components
